Organism: Peribacillus muralis. Proteins placed by automatic annotation (unreviewed entries).

Sub-pathway: 5-aminolevulinate from L-glutamyl-tRNA(Glu)
Step 1 of 2: glutamyl-tRNA reductase (EC 1.2.1.70). Genes: hemA (ABE28_016470, A0A1B3XRV6)
  (S)-4-amino-5-oxopentanoate + tRNA(Glu) + NADP(+) = L-glutamyl-tRNA(Glu) + NADPH + H(+) [RHEA:12344]
Step 2 of 2: glutamate-1-semialdehyde 2,1-aminomutase (EC 5.4.3.8). Genes: hemL (ABE28_003705, A0A1B3XJR8), hemL (ABE28_016445, A0A1B3XRW2)
  (S)-4-amino-5-oxopentanoate = 5-aminolevulinate [RHEA:14265]

Sub-pathway: 5-aminolevulinate from glycine
Step 1 of 1: 5-aminolevulinate synthase (EC 2.3.1.37). Genes: ABE28_018845 (A0A1B3XT84)
  succinyl-CoA + glycine + H(+) = 5-aminolevulinate + CO2 + CoA [RHEA:12921]

Sub-pathway: coproporphyrinogen-III from 5-aminolevulinate
Step 1 of 4: porphobilinogen synthase (EC 4.2.1.24). Genes: ABE28_016450 (A0A1B3XRW0)
  2 5-aminolevulinate = porphobilinogen + 2 H2O + H(+) [RHEA:24064]
Step 3 of 4: uroporphyrinogen-III synthase (EC 4.2.1.75). Genes: ABE28_016455 (A0A1B3XRV5)
  hydroxymethylbilane = uroporphyrinogen III + H2O [RHEA:18965]
Step 4 of 4: uroporphyrinogen decarboxylase (EC 4.1.1.37). Genes: hemE (ABE28_005785, A0A1B3XKV9)
  uroporphyrinogen III + 4 H(+) = coproporphyrinogen III + 4 CO2 [RHEA:19865]

Pathway: protoporphyrin-IX biosynthesis (porphyrin-containing compound metabolism) in Peribacillus muralis.
